Glycine cleavage in Brachybacterium faecium DSM 4810

Genome GCF_000023405.1 (Actinomycetota); 5 of 5 orthologous groups present.

- GcvP1, Glycine cleavage system protein P (pyridoxal-binding), N-terminal domain (COG0403; EC 1.4.4.2): BFAE_RS06115 (WP_012804854.1, 985 aa)
- GcvP2, Glycine cleavage system protein P (pyridoxal-binding), C-terminal domain (COG1003; EC 1.4.4.2): BFAE_RS06115 (WP_012804854.1, 985 aa)
- GcvT, Glycine cleavage system protein T (aminomethyltransferase) (COG0404; EC 2.1.2.10): BFAE_RS06105 (WP_012804852.1, 377 aa), BFAE_RS09750 (WP_015775989.1, 840 aa), BFAE_RS09760 (WP_015775991.1, 425 aa)
- GcvH, Glycine cleavage system protein H (lipoate-binding) (COG0509): BFAE_RS06110 (WP_012804853.1, 123 aa)
- Lpd, Dihydrolipoyl dehydrogenase (COG1249; EC 1.8.1.4): BFAE_RS04520 (WP_012804544.1, 475 aa), BFAE_RS08125 (WP_015775678.1, 467 aa), BFAE_RS10490 (WP_164929978.1, 489 aa), BFAE_RS13595 (WP_015776711.1, 546 aa)
